KBase model GCF_000219045.1: D-Glutamine and D-glutamate metabolism
Organism: Francisella salina
3 reactions and 3 genes.
The model file names no subsystems; reactions are grouped by the subsystem or pathway that their identifiers have in BiGG, VMH, KEGG or MetaCyc, so a group may be only a fragment of its pathway.

- ATP + L-Alanine + UDP-MurNAc -> ADP + Phosphate + H+ + UDP-N-acetylmuramoyl-L-alanine in the cytosol. UDP-N-acetylmuramate:L-alanine ligase (ADP-forming) (EC 6.3.2.8), encoded by F7308_RS00305.
- ATP + D-Glutamate + UDP-N-acetylmuramoyl-L-alanine -> ADP + Phosphate + H+ + UDP-N-acetylmuramoyl-L-alanyl-D-glutamate in the cytosol. UDP-N-acetylmuramoyl-L-alanine:D-glutamate ligase(ADP-forming) (EC 6.3.2.9), encoded by F7308_RS08935.
- L-Glutamate <-> D-Glutamate in the cytosol. glutamate racemase (EC 5.1.1.3), encoded by F7308_RS05775.